A KEGG organism pathway
Organism: Sporomusa intestinalis JCM 13218
Derived from the reference map by orthology, which does not show that the pathway is active here.
Only part of this genome's gene assignments is listed here.

Reactions
* D-Alanine <=> D-Alanyl-D-alanine. ATP + 2 D-Alanine <=> ADP + Orthophosphate + D-Alanyl-D-alanine (R01150, EC 6.3.2.4). Catalysed by D-alanine-D-alanine ligase: ddlA (JCM13218_44590).

The pathway described above: Peptidoglycan biosynthesis - Sporomusa intestinalis JCM 13218
KEGG pathway sspr00550
Class: Metabolism > Glycan biosynthesis and metabolism
